# Viral carcinogenesis - Heterocephalus glaber (naked mole-rat)
KEGG pathway hgl05203
Organism: Heterocephalus glaber (naked mole-rat) (Eukaryotes > Animals > Mammals > Rodents)
Projected from a reference pathway through KEGG orthologs, so not all of it need apply to this organism.
Class: Human Diseases > Cancer: overview

## Interactions and regulation (reference wiring, genes placed by orthology)
  Key: -> activation, -| inhibition, => induced expression, =| repressed expression, --- binding, -+- dissociation, ..> indirect effect, -/- lost interaction, ... state change.
  Mdm2 -| Tp53
  Ep300/Crebbp -| Tp53
  Psmc1/101722306 [PSMC1] -| Rb1

## Genes
  Pkm (101721034): pyruvate kinase, muscle [K00873; EC 2.7.1.40]
  Pik3ca (101711934): phosphatidylinositol-4,5-bisphosphate 3-kinase catalytic subunit alpha [K00922; EC 2.7.1.153]
  Pik3cd (101712941): phosphatidylinositol-4,5-bisphosphate 3-kinase catalytic subunit delta [K00922; EC 2.7.1.153]
  Pik3cb (101715249): phosphatidylinositol-4,5-bisphosphate 3-kinase catalytic subunit beta [K00922; EC 2.7.1.153]
  101712597: cyclin-dependent kinase 1-like [K02087; EC 2.7.11.22, 2.7.11.23]
  Cdk1 (101718846): cyclin dependent kinase 1 [K02087; EC 2.7.11.22, 2.7.11.23]
  Cdk4 (101702608): cyclin dependent kinase 4 [K02089; EC 2.7.11.22]
  Cdk6 (101719908): cyclin dependent kinase 6 [K02091; EC 2.7.11.22]
  Atp6v0d2 (101696829): ATPase H+ transporting V0 subunit d2 [K02146]
  Atp6v0d1 (101711869): ATPase H+ transporting V0 subunit d1 [K02146]
  Bad (101726042): BCL2 associated agonist of cell death [K02158]
  Bax (101713575): BCL2 associated X, apoptosis regulator [K02159]
  LOC101696390 (101696390): caspase-3 [K02187; EC 3.4.22.56]
  Casp3 (101712867): caspase 3 [K02187; EC 3.4.22.56]
  101723884: caspase-3-like [K02187; EC 3.4.22.56]
  Cdk2 (101725353): cyclin dependent kinase 2 [K02206; EC 2.7.11.22]
  Chek1 (101701035): checkpoint kinase 1 [K02216; EC 2.7.11.1]
  Polb (101710722): DNA polymerase beta [K02330; EC 2.7.7.7, 4.2.99.-]
  Nfkb1 (101696485): nuclear factor kappa B subunit 1 [K02580]
  Pik3r1 (101703691): phosphoinositide-3-kinase regulatory subunit 1 [K02649]
  Pik3r3 (101717096): phosphatidylinositol 3-kinase regulatory subunit gamma [K02649]
  Pik3r2 (101718815): phosphoinositide-3-kinase regulatory subunit 2 [K02649]
  Hras (101716053): HRas proto-oncogene, GTPase [K02833]
  Psmc1 (101698658): proteasome 26S subunit, ATPase 1 [K03062]
  101722306: 26S protease regulatory subunit 4-like [K03062]
  Tbp (101702646): TATA-box binding protein [K03120]
  Tbpl1 (101708931): TATA-box binding protein like 1 [K03120]
  Tbpl2 (101724326): TATA-box binding protein like 2 [K03120]
  101706051: TFIIA-alpha and beta-like factor [K03122]
  Gtf2a1l (101710993): general transcription factor IIA subunit 1 like [K03122]
  Gtf2a1 (101726447): general transcription factor IIA subunit 1 [K03122]
  Gtf2a2 (101725193): general transcription factor IIA subunit 2 [K03123]
  Gtf2b (101703911): general transcription factor IIB [K03124]
  Gtf2e1 (101725574): general transcription factor IIE subunit 1 [K03136]
  Gtf2e2 (101724883): general transcription factor IIE subunit 2 [K03137]
  Gtf2h1 (101713708): general transcription factor IIH subunit 1 [K03141]
  Gtf2h2 (101705678): general transcription factor IIH subunit 2 [K03142]
  Gtf2h3 (101699661): general transcription factor IIH subunit 3 [K03143]
  Gtf2h4 (101698842): general transcription factor IIH subunit 4 [K03144]
  Ltbr (101699564): lymphotoxin beta receptor [K03159]
  Tradd (101721567): TNFRSF1A associated via death domain [K03171]
  Traf1 (101710804): TNF receptor associated factor 1 [K03172]
  Traf2 (101705156): TNF receptor associated factor 2 [K03173; EC 2.3.2.27]
  Traf3 (101718736): TNF receptor associated factor 3 [K03174]
  Cdc20 (101707229): cell division cycle 20 [K03363]
  Skp2 (101706248): S-phase kinase associated protein 2 [K03875]
  C3 (101726247): complement C3 [K03990]
  Ccr3 (101724462): C-C motif chemokine receptor 3 [K04178]
  Ccr4 (101712312): C-C motif chemokine receptor 4 [K04179]
  Ccr5 (101723738): C-C motif chemokine receptor 5 [K04180]
  Ccr8 (101706054): C-C motif chemokine receptor 8 [K04183]
  Prkaca (101707235): protein kinase cAMP-activated catalytic subunit alpha [K04345; EC 2.7.11.11]
  Prkacb (101721558): protein kinase cAMP-activated catalytic subunit beta [K04345; EC 2.7.11.11]
  Grb2 (101717035): growth factor receptor bound protein 2 [K04364]
  Mapk3 (101702687): mitogen-activated protein kinase 3 [K04371; EC 2.7.11.24]
  Mapk1 (101706099): mitogen-activated protein kinase 1 [K04371; EC 2.7.11.24]
  Atf4 (101724287): activating transcription factor 4 [K04374]
  Srf (101719000): serum response factor [K04378]
  Rac1 (101706434): ras-related C3 botulinum toxin substrate 1 (rho family, small GTP binding protein Rac1) [K04392]
  Cdc42 (101701374): cell division cycle 42 [K04393]
  101711269: cell division control protein 42 homolog [K04393]
  Casp8 (101702773): caspase 8 [K04398; EC 3.4.22.61]
  Mapkapk2 (101708612): mitogen-activated protein kinase-activated protein kinase 2 [K04443; EC 2.7.11.1]
  Jun (101722197): Jun proto-oncogene, AP-1 transcription factor subunit [K04448]
  Atf2 (101717365): activating transcription factor 2 [K04450]
  Tp53 (101701769): tumor protein p53 [K04451]
  Nfkb2 (101714147): nuclear factor kappa B subunit 2 [K04469]
  Ep300 (101711512): E1A binding protein p300 [K04498; EC 2.3.1.48]
  Crebbp (101714025): CREB binding protein [K04498; EC 2.3.1.48]
  Ccnd1 (101712621): cyclin D1 [K04503]
  Rhoa (101710109): ras homolog family member A [K04513]
  Rbl1 (101707342): RB transcriptional corepressor like 1 [K04681]
  Cdkn2b (101701062): cyclin-dependent kinase inhibitor 2B [K04685]
  Stat3 (101721899): signal transducer and activator of transcription 3 [K04692]
  Irf9 (101701338): interferon regulatory factor 9 [K04693]
  Nfkbia (101709256): NFKB inhibitor alpha [K04734]
  Rela (101716738): RELA proto-oncogene, NF-kB subunit [K04735]
  Il6st (101703833): interleukin 6 signal transducer [K05060]
  Irf3 (101722762): interferon regulatory factor 3 [K05411]
  Actn4 (101710271): actinin alpha 4 [K05699]
  Actn1 (101711839): actinin alpha 1 [K05699]
  Src (101703827): SRC proto-oncogene, non-receptor tyrosine kinase [K05704; EC 2.7.10.2]
  Pxn (101701226): paxillin [K05760]
  Gsn (101708079): gelsolin [K05768]
  Scin (101718855): scinderin [K05768]
  Lyn (101696753): LYN proto-oncogene, Src family tyrosine kinase [K05854; EC 2.7.10.2]
  Syk (101719494): spleen associated tyrosine kinase [K05855; EC 2.7.10.2]
  Creb1 (101712503): cAMP responsive element binding protein 1 [K05870]
  Rbpjl (101701560): recombination signal binding protein for immunoglobulin kappa J region like [K06053]
  Rbpj (101726624): recombination signal binding protein for immunoglobulin kappa J region [K06053]
  Kat2b (101711015): lysine acetyltransferase 2B [K06062; EC 2.3.1.48]
  Kat2a (101724847): lysine acetyltransferase 2A [K06062; EC 2.3.1.48]
  Snw1 (101720009): SNW domain containing 1 [K06063]
  Hdac2 (101712029): histone deacetylase 2 [K06067; EC 3.5.1.98]
  Hdac1 (101715102): histone deacetylase 1 [K06067; EC 3.5.1.98]
  Rb1 (101703701): RB transcriptional corepressor 1 [K06618]
  Cdkn1b (101698721): cyclin dependent kinase inhibitor 1B [K06624]
  Cdkn1a (101710552): cyclin dependent kinase inhibitor 1A [K06625]
  Ccne2 (101701725): cyclin E2 [K06626]
  Ccne1 (101711961): cyclin E1 [K06626]
  Ccna2 (101717784): cyclin A2 [K06627]
  Ccna1 (101718933): cyclin A1 [K06627]
  Ywhae (101717238): tyrosine 3-monooxygenase/tryptophan 5-monooxygenase activation protein epsilon [K06630]
  Mdm2 (101724821): MDM2 proto-oncogene [K06643; EC 2.3.2.27]
  Mad1l1 (101711604): MAD1 mitotic arrest deficient like 1 [K06679]
  101721592: class I histocompatibility antigen, Gogo-B*0102 alpha chain-like [K06751]
  Ikbkg (101712077): inhibitor of nuclear factor kappa B kinase subunit gamma [K07210]
  Kras (101718997): KRAS proto-oncogene, GTPase [K07827]
  Nras (101719269): neuroblastoma RAS viral oncogene homolog [K07828]
  Rasa2 (101725433): RAS p21 protein activator 2 [K08053]
  Hpn (101708013): hepsin [K08665; EC 3.4.21.106]
  Creb5 (101703315): cAMP responsive element binding protein 5 [K09047]
  Creb3l1 (101698748): cAMP responsive element binding protein 3 like 1 [K09048]
  Creb3l4 (101706643): cAMP responsive element binding protein 3 like 4 [K09048]
  Creb3l2 (101715715): cAMP responsive element binding protein 3 like 2 [K09048]
  Creb3l3 (101716023): cAMP responsive element binding protein 3 like 3 [K09048]
  Creb3 (101718447): cAMP responsive element binding protein 3 [K09048]
  Atf6b (101715793): activating transcription factor 6 beta [K09049]
  Rel (101699322): REL proto-oncogene, NF-kB subunit [K09254]
  Irf7 (101710824): interferon regulatory factor 7 [K09447]
  Dnaja3 (101720637): DnaJ heat shock protein family (Hsp40) member A3 [K09504]
  Traf5 (101704164): TNF receptor associated factor 5 [K09849]
  Pmaip1 (106010564): phorbol-12-myristate-13-acetate-induced protein 1 [K10131]
  Ccnd2 (101721480): cyclin D2 [K10151]
  Ccnd3 (101708062): cyclin D3 [K10152]
  Ube3a (101709173): ubiquitin protein ligase E3A [K10587; EC 2.3.2.26]
  Ddb1 (101712635): damage specific DNA binding protein 1 [K10610]
  Ubr4 (101698740): ubiquitin protein ligase E3 component n-recognin 4 [K10691; EC 2.3.2.27]
  Jak1 (101710283): Janus kinase 1 [K11217; EC 2.7.10.2]
  Jak3 (101715472): Janus kinase 3 [K11218; EC 2.7.10.2]
  Stat5b (101722721): signal transducer and activator of transcription 5B [K11224]
  LOC101696625 (101696625): histone H2B type 2-E-like [K11252]
  LOC101698085 (101698085): histone H2B type 1-F/J/L [K11252]
  LOC101699198 (101699198): histone H2B type 1-like [K11252]
  LOC101700762 (101700762): histone H2B type 1-N [K11252]
  LOC101703236 (101703236): histone H2B type 1-M-like [K11252]
  LOC101703959 (101703959): histone H2B type 1 [K11252]
  LOC101707379 (101707379): histone H2B type 2-F [K11252]
  LOC101707572 (101707572): histone H2B type 1-N [K11252]
  LOC101708799 (101708799): histone H2B type 2-E-like [K11252]
  101709136: histone H2B type 1-B [K11252]
  LOC101710235 (101710235): histone H2B type 2-E [K11252]
  LOC101710922 (101710922): histone H2B type 1-N-like [K11252]
  LOC101712020 (101712020): histone H2B type 1-N [K11252]
  LOC101713134 (101713134): histone H2B subacrosomal variant [K11252]
  LOC101714972 (101714972): histone H2B type 1-N-like [K11252]
  H2bc1 (101715206): histone H2B type 1-A [K11252]
  H2bc26 (101721982): histone H2B type 3-B [K11252]
  101722344: histone H2B type 1-B [K11252]
  LOC101723940 (101723940): histone H2B type 1-K [K11252]
  LOC106009622 (106009622): histone H2B type 1 [K11252]
  LOC147826145 (147826145): histone H2B [K11252]
  H2bc21 (147827780): histone H2B [K11252]
  101699549: histone H4 [K11254]
  H4c9 (101708642): histone H4 [K11254]
  101711652: histone H4 [K11254]
  101713689: histone H4 [K11254]
  H4c16 (101719930): histone H4 [K11254]
  106009613: histone H4 [K11254]
  Hdac3 (101708680): histone deacetylase 3 [K11404; EC 3.5.1.98]
  Hdac8 (101697998): histone deacetylase 8 [K11405; EC 3.5.1.98]
  Hdac4 (101696612): histone deacetylase 4 [K11406; EC 3.5.1.98]
  Hdac5 (101721186): histone deacetylase 5 [K11406; EC 3.5.1.98]
  Hdac6 (101708442): histone deacetylase 6 [K11407; EC 3.5.1.98]
  Hdac7 (101713063): histone deacetylase 7 [K11408; EC 3.5.1.98]
  Hdac9 (101705971): histone deacetylase 9 [K11409; EC 3.5.1.98]
  Hdac11 (101726705): histone deacetylase 11 [K11418; EC 3.5.1.98]
  Ddx3x (101700551): DEAD-box helicase 3, X-linked [K11594; EC 5.6.2.7]
  101711814: ATP-dependent RNA helicase DDX3X-like [K11594; EC 5.6.2.7]
  106010772: ATP-dependent RNA helicase DDX3X-like [K11594; EC 5.6.2.7]
  Chd4 (101707353): chromodomain helicase DNA binding protein 4 [K11643; EC 5.6.2.-]
  Usp7 (101715332): ubiquitin specific peptidase 7 [K11838; EC 3.4.19.12]
  Dlg1 (101716409): discs large MAGUK scaffold protein 1 [K12076]
  Egr2 (101712435): early growth response 2 [K12496]
  Egr3 (101726389): early growth response 3 [K12497]
  101697115: heterogeneous nuclear ribonucleoprotein K-like [K12886]
  Hnrnpk (101706445): heterogeneous nuclear ribonucleoprotein K [K12886]
  Bak1 (101707336): BCL2 antagonist/killer 1 [K14021]
  Vdac3 (101709540): voltage dependent anion channel 3 [K15041]
  Vac14 (101725753): vacuole morphology and inheritance protein 14 [K15305]
  Ranbp1 (101726722): Ran-binding protein 1 [K15306]
  Sp100 (101725529): SP100 nuclear antigen [K15413]
  Snd1 (101724008): staphylococcal nuclease domain-containing protein 1 [K15979]
  Mrps18b (101708525): mitochondrial ribosomal protein S18B [K16174]
  Scrib (101711091): scribbled planar cell polarity protein [K16175]
  Eif2ak2 (101724844): eukaryotic translation initiation factor 2 alpha kinase 2 [K16195; EC 2.7.11.1]
  Ywhab (101705080): tyrosine 3-monooxygenase/tryptophan 5-monooxygenase activation protein beta [K16197]
  Ywhaq (101720117): tyrosine 3-monooxygenase/tryptophan 5-monooxygenase activation protein theta [K16197]
  101720841: 14-3-3 protein zeta/delta [K16197]
  Ywhaz (101721954): tyrosine 3-monooxygenase/tryptophan 5-monooxygenase activation protein zeta [K16197]
  Ywhah (101709704): tyrosine 3-monooxygenase/tryptophan 5-monooxygenase activation protein eta [K16198]
  101712650: 14-3-3 protein eta [K16198]
  Ywhag (101716439): tyrosine 3-monooxygenase/tryptophan 5-monooxygenase activation protein gamma [K16198]
  Rbl2 (101701252): RB transcriptional corepressor like 2 [K16332]
  Hdac10 (101706833): histone deacetylase 10 [K18671; EC 3.5.1.98]
